EMBL GEMs Chthonomonas calidirosea T49: Lysine metabolism
Organism: Chthonomonas calidirosea T49
6 reactions and 6 genes.
The model file names no subsystems; reactions are grouped by the subsystem or pathway that their identifiers have in BiGG, VMH, KEGG or MetaCyc, so a group may be only a fragment of its pathway.

- L-Lysine + O2 => CO2 + H+ + H2O + 5-Aminopentanamide in the cytosol. Lysine oxygenase (EC 1.13.12.2), no gene assigned.
- H2O + 5-Aminopentanamide => 5-Aminopentanoate + Ammonia in the cytosol. APENTAMAH (EC 3.5.1.30), no gene assigned.
- 2-Oxoglutarate + 5-Aminopentanoate <=> L-Glutamate + 5-Oxopentanoate in the cytosol. 5-aminopentanoate:2-oxoglutarate aminotransferase (EC 2.6.1.48), encoded by WP_052572351.1.
- H2O + NAD+ + 5-Oxopentanoate => 2 H+ + NADH + Glutarate in the cytosol. Glutarate-semialdehyde:NAD+ oxidoreductase (EC 1.2.1.20), encoded by WP_016481531.1 or WP_016481633.1 or WP_016483418.1.
- ATP + CoA + Glutarate => ADP + Phosphate + Glutaryl-CoA in the cytosol. Glutaryl-CoA synthetase (EC 6.2.1.6), encoded by WP_016484131.1.
- FAD + H+ + Glutaryl-CoA => Crotonoyl-CoA + CO2 + FADH2 in the cytosol. Glutaryl-CoA dehydrogenase (citosol) (EC 1.3.99.7), encoded by WP_016483649.1.